Histidine metabolism - Fervidobacterium thailandense
KEGG pathway fthl00340
Organism: Fervidobacterium thailandense (Prokaryotes > Bacteria > Thermotogota > Fervidobacterium)
Projected from a reference pathway through KEGG orthologs, so not all of it need apply to this organism.
Only part of this genome's gene assignments is listed here.
Class: Metabolism > Amino acid metabolism

[Histidine biosynthesis, PRPP => histidine (module M00026, complete in this genome)]
1. 5-Phospho-alpha-D-ribose 1-diphosphate <=> 1-(5-Phospho-D-ribosyl)-ATP. 1-(5-Phospho-D-ribosyl)-ATP + Diphosphate <=> ATP + 5-Phospho-alpha-D-ribose 1-diphosphate (R01071, EC 2.4.2.17). Catalysed by ATP phosphoribosyltransferase: hisG (U0O82_02565).
2. 1-(5-Phospho-D-ribosyl)-ATP => Phosphoribosyl-AMP. 1-(5-Phospho-D-ribosyl)-ATP + H2O <=> Phosphoribosyl-AMP + Diphosphate (R04035, EC 3.6.1.31). Catalysed by phosphoribosyl-AMP cyclohydrolase / phosphoribosyl-ATP pyrophosphohydrolase: hisIE (U0O82_02530).
3. Phosphoribosyl-AMP => 5-(5-Phospho-D-ribosylaminoformimino)-1-(5-phosphoribosyl)-imidazole-4-carboxamide. Phosphoribosyl-AMP + H2O <=> 5-(5-Phospho-D-ribosylaminoformimino)-1-(5-phosphoribosyl)-imidazole-4-carboxamide (R04037, EC 3.5.4.19). Catalysed by phosphoribosyl-AMP cyclohydrolase / phosphoribosyl-ATP pyrophosphohydrolase: hisIE.
4. 5-(5-Phospho-D-ribosylaminoformimino)-1-(5-phosphoribosyl)-imidazole-4-carboxamide <=> N-(5'-Phospho-D-1'-ribulosylformimino)-5-amino-1-(5''-phospho-D-ribosyl)-4-imidazolecarboxamide (R04640, EC 5.3.1.16). Catalysed by phosphoribosylformimino-5-aminoimidazole carboxamide ribotide isomerase: U0O82_02540.
5. N-(5'-Phospho-D-1'-ribulosylformimino)-5-amino-1-(5''-phospho-D-ribosyl)-4-imidazolecarboxamide => D-erythro-1-(Imidazol-4-yl)glycerol 3-phosphate. N-(5'-Phospho-D-1'-ribulosylformimino)-5-amino-1-(5''-phospho-D-ribosyl)-4-imidazolecarboxamide + L-Glutamine <=> D-erythro-1-(Imidazol-4-yl)glycerol 3-phosphate + 1-(5'-Phosphoribosyl)-5-amino-4-imidazolecarboxamide + L-Glutamate (R04558, EC 4.3.2.10). Catalysed by imidazole glycerol-phosphate synthase subunit HisF: hisF (U0O82_02535); imidazole glycerol-phosphate synthase subunit HisH: hisH (U0O82_02545).
6. D-erythro-1-(Imidazol-4-yl)glycerol 3-phosphate => 3-(Imidazol-4-yl)-2-oxopropyl phosphate. Reaction R03457.
7. 3-(Imidazol-4-yl)-2-oxopropyl phosphate <=> L-Histidinol phosphate. Reaction R03243.
8. L-Histidinol phosphate => L-Histidinol. Reaction R03013.
9. L-Histidinol => L-Histidinal. L-Histidinol + NAD+ <=> L-Histidinal + NADH + H+ (R03012, EC 1.1.1.23). Catalysed by histidinol dehydrogenase: hisD (U0O82_02560).
10. L-Histidinal => L-Histidine. L-Histidinal + H2O + NAD+ <=> L-Histidine + NADH + H+ (R01163, EC 1.1.1.23). Catalysed by histidinol dehydrogenase: hisD.

[Histidine degradation, histidine => N-formiminoglutamate => glutamate (module M00045, complete in this genome)]
1. L-Histidine => Urocanate. L-Histidine <=> Urocanate + Ammonia (R01168, EC 4.3.1.3). Catalysed by histidine ammonia-lyase: hutH (U0O82_04700).
2. Urocanate => 4-Imidazolone-5-propanoate. 4-Imidazolone-5-propanoate <=> Urocanate + H2O (R02914, EC 4.2.1.49). Catalysed by urocanate hydratase: hutU (U0O82_00625).
3. 4-Imidazolone-5-propanoate => N-Formimino-L-glutamate. 4-Imidazolone-5-propanoate + H2O <=> N-Formimino-L-glutamate (R02288, EC 3.5.2.7). Catalysed by imidazolonepropionase: hutI (U0O82_05175).
4. N-Formimino-L-glutamate => N-Formyl-L-glutamate. Reaction R02286.
5. N-Formyl-L-glutamate => L-Glutamate. Reaction R00525.
Alternative to steps 4-5: N-Formimino-L-glutamate <=> L-Glutamate. 5-Formiminotetrahydrofolate + L-Glutamate <=> Tetrahydrofolate + N-Formimino-L-glutamate (R02287, EC 2.1.2.5). Catalysed by glutamate formiminotransferase / 5-formyltetrahydrofolate cyclo-ligase: ftcD (U0O82_03340).

[Modules complete in this genome]
Histidine biosynthesis, PRPP => histidine (M00026)
Histidine degradation, histidine => N-formiminoglutamate => glutamate (M00045)
